Organism: Arabidopsis thaliana
Source: MapMan bin assignment (MapMan store resource 532)

Subgroup 1 (1):
UFO

Subgroup 2 (3):
EDL1, EDL2, EDL3

Subgroup 3 (58):
- AT1G10780 (F-box/RNI-like superfamily protein)
- AT1G13570 (F-box/RNI-like superfamily protein)
- AT1G23770 (F-box family protein)
- AT1G23780 (F-box family protein)
- AT1G30200 (F-box family protein)
- AT1G33530 (F-box family protein)
- AT1G49360 (F-box family protein)
- AT1G51550 (Kelch repeat-containing F-box family protein)
- AT1G55590 (RNI-like superfamily protein)
- AT1G57790 (F-box family protein)
- AT1G67190 (F-box/RNI-like superfamily protein)
- AT1G70360 (F-box family protein)
- AT2G17020 (F-box/RNI-like superfamily protein)
- AT2G26850 (F-box family protein)
- AT2G32560 (F-box family protein)
- AT2G41170 (F-box family protein)
- AT2G44735 (uncharacterized protein)
- AT3G06240 (F-box family protein)
- AT3G07870 (F-box and associated interaction domains-containing protein)
- AT3G16210 (F-box family protein)
- AT3G18720 (F-box family protein)
- AT3G23880 (F-box and associated interaction domains-containing protein)
- AT3G56470 (F-box family protein)
- AT4G00893 (F-box/kelch-repeat protein)
- AT4G10660 (CDC68-like protein)
- AT4G10695 (CDC68-like protein)
- AT4G12370 (F-box/kelch-repeat protein)
- AT4G12382 (F-box family protein)
- AT4G18380 (F-box family protein)
- AT4G30640 (RNI-like superfamily protein)
- AT5G15710 (Galactose oxidase/kelch repeat superfamily protein)
- AT5G39250 (F-box family protein)
- AT5G45360 (F-box family protein)
- AT5G46170 (F-box family protein)
- AT5G49610 (F-box family protein)
- AT5G52880 (F-box family protein)
- AT5G63520 (F-box/LRR protein)
- AT5G67140 (F-box/RNI-like superfamily protein)
- AUF1 (F-box family protein)
- AUF2 (F-box family protein)
- FBL17 (RNI-like superfamily protein)
- FBP7 (F-box protein 7)
- FBS1 (F-box family protein)
- FBS2 (F-box family protein)
- FBS3 (F-box family protein)
- FBS4 (F-box family protein)
- FBW2 (F-BOX WITH WD-40 2)
- HWS (Galactose oxidase/kelch repeat superfamily protein)
- SKIP1 (SKP1 interacting partner 1)
- SKIP16 (SKP1/ASK-interacting protein 16)
- SKIP2 (SKP1/ASK1-interacting protein 2)
- SKIP4 (SKP1 interacting partner 4)
- SKIP5 (SKP1/ASK-interacting protein 5)
- SKP2A (F-box/RNI-like superfamily protein)
- SKP2B (RNI-like superfamily protein)
- VFB1 (VIER F-box protein 1)
- VFB2 (VIER F-box protein 2)
- VFB3 (VIER F-box protein 3)

Subgroup 4 (2):
- AT5G01720 (RNI-like superfamily protein)
- AT5G27920 (F-box family protein)

Subgroup 5 (1):
AT1G55000

MapMan bin: Protein homeostasis > ubiquitin-proteasome system > ubiquitin-fold protein conjugation > Cullin-based ubiquitylation complexes > SKP1-CUL1-FBX (SCF) E3 ubiquitin ligase complexes > F-BOX substrate adaptor activities
Identifier: 19.2.2.8.1.4
Parent bin: Protein homeostasis > ubiquitin-proteasome system > ubiquitin-fold protein conjugation > Cullin-based ubiquitylation complexes > SKP1-CUL1-FBX (SCF) E3 ubiquitin ligase complexes
Child terms with annotated genes: Protein homeostasis > ubiquitin-proteasome system > ubiquitin-fold protein conjugation > Cullin-based ubiquitylation complexes > SKP1-CUL1-FBX (SCF) E3 ubiquitin ligase complexes > F-BOX substrate adaptor activities > substrate adaptor (UFO) (1); Protein homeostasis > ubiquitin-proteasome system > ubiquitin-fold protein conjugation > Cullin-based ubiquitylation complexes > SKP1-CUL1-FBX (SCF) E3 ubiquitin ligase complexes > F-BOX substrate adaptor activities > substrate adaptor (EDL) (3); Protein homeostasis > ubiquitin-proteasome system > ubiquitin-fold protein conjugation > Cullin-based ubiquitylation complexes > SKP1-CUL1-FBX (SCF) E3 ubiquitin ligase complexes > F-BOX substrate adaptor activities > substrate adaptor (FBX) (58); Protein homeostasis > ubiquitin-proteasome system > ubiquitin-fold protein conjugation > Cullin-based ubiquitylation complexes > SKP1-CUL1-FBX (SCF) E3 ubiquitin ligase complexes > F-BOX substrate adaptor activities > substrate adaptor (RAE-like) (2); Protein homeostasis > ubiquitin-proteasome system > ubiquitin-fold protein conjugation > Cullin-based ubiquitylation complexes > SKP1-CUL1-FBX (SCF) E3 ubiquitin ligase complexes > F-BOX substrate adaptor activities > substrate adaptor (InLYP1) (1)
